GPR6: predicted functional interactions
Reactome functional interaction network. Organism: Homo sapiens.

- GPR6 has a predicted functional interaction (classifier score) with S1PR4 (0.93).